Pathway: Other types of O-glycan biosynthesis - Corynebacterium flavescens
KEGG pathway cfc00514
Organism: Corynebacterium flavescens (Prokaryotes > Bacteria > Actinomycetota > Corynebacterium)
Derived from the reference map by orthology, which does not show that the pathway is active here.
Class: Metabolism > Glycan biosynthesis and metabolism

O-linked glycosylation is the attachment of monosaccharides to the hydroxyl groups of amino acids, mostly serine and threonine, and is found in eukaryotes, archaea and bacteria. O-glycans exhibit diverse types of modifications where the innermost monosaccharide is N-acetylgalactosamine (map00512), mannose in mammals (map00515), and others (this map) including N-acetylglucosamine, fucose, glucose, galactose, mannose in yeast and arabinose in plants.

Reactions
* Dolichyl phosphate D-mannose + [Protein]-L-serine <=> Dolichyl phosphate + G13027 (R07620, EC 2.4.1.109). Catalysed by dolichyl-phosphate-mannose-protein mannosyltransferase: CFLV_04250.
